Organism: Paralcaligenes ureilyticus. Proteins placed by automatic annotation (unreviewed entries).

Sub-pathway: CO(2) and NH(3) from urea (urease route)
Step 1 of 1: urease (EC 3.5.1.5). Genes: ureA (EDC26_11926, A0A4R3LPI4), ureB (EDC26_11925, A0A4R3LRN1), ureC (EDC26_11924, A0A4V2UX62)
  urea + 2 H2O + H(+) = hydrogencarbonate + 2 NH4(+) [RHEA:20557]

Pathway: urea degradation (nitrogen metabolism) in Paralcaligenes ureilyticus.
